# Arabinogalactan biosynthesis - Mycobacterium - Microbacterium aurantiacum
KEGG pathway mcw00572
Organism: Microbacterium aurantiacum (Prokaryotes > Bacteria > Actinomycetota > Microbacterium)
Genes are placed on KEGG's reference pathway by orthology. The organism may not use every step.
Only part of this genome's gene assignments is listed here.
Class: Metabolism > Glycan biosynthesis and metabolism

Just like lipoarabinomannan (map00571), arabinogalactan (AG) is a major heteropolysaccharide found on the mycobacterium cell wall. AG consists of a linear galactan chain of galactofuranosyl (Galf) residues covalently connected to peptidoglycan (PG), with branches of three similar arabinan chains comprising arabinofuranosyl (Araf) residues. The non-reducing ends of arabinans are often covalently attached to the long fatty acids of mycolic acids. Thus, the covalently linked network of PG and mycolylated AG, termed the mycolyl-arabinogalactan-peptidoglycan (mAGP) complex, forms an exceptionally robust cell wall and provides a permeability barrier to antibiotics.

Galactofuranan biosynthesis, decaprenyl phosphate + UDP-GlcNAc (+ dTDP-Rha/UDP-Galf) => GL-5 (module M00888, complete in this genome):
1. Decaprenol phosphate + UDP-N-acetyl-D-glucosamine => GlcNAc-pyrophosphoryldecaprenol. UDP-N-acetyl-D-glucosamine + Decaprenol phosphate <=> UMP + GlcNAc-pyrophosphoryldecaprenol (R12075, EC 2.7.8.35). Catalysed by UDP-GlcNAc:undecaprenyl-phosphate/decaprenyl-phosphate GlcNAc-1-phosphate transferase: A8L33_08050.
2. GlcNAc-pyrophosphoryldecaprenol + dTDP-L-rhamnose => Rhamnosyl-N-acetyl-glucosaminyl-decaprenyl diphosphate. dTDP-L-rhamnose + GlcNAc-pyrophosphoryldecaprenol <=> dTDP + Rhamnosyl-N-acetyl-glucosaminyl-decaprenyl diphosphate (R12077, EC 2.4.1.289). Catalysed by N-acetylglucosaminyl-diphospho-decaprenol L-rhamnosyltransferase: A8L33_03610.
3. Rhamnosyl-N-acetyl-glucosaminyl-decaprenyl diphosphate + UDP-alpha-D-galactofuranose => Glycolipid 3. UDP-alpha-D-galactofuranose + Rhamnosyl-N-acetyl-glucosaminyl-decaprenyl diphosphate <=> UDP + Glycolipid 3 (R12078, EC 2.4.1.287). Catalysed by rhamnopyranosyl-N-acetylglucosaminyl-diphospho-decaprenol beta-1,3/1,4-galactofuranosyltransferase: A8L33_07480.
4. Glycolipid 3 => Glycolipid 4. UDP-alpha-D-galactofuranose + Glycolipid 3 <=> UDP + Glycolipid 4 (R12079, EC 2.4.1.287). Catalysed by rhamnopyranosyl-N-acetylglucosaminyl-diphospho-decaprenol beta-1,3/1,4-galactofuranosyltransferase: A8L33_07480.
5. Glycolipid 4 => Glycolipid 5. UDP-alpha-D-galactofuranose + Glycolipid 4 <=> UDP + Glycolipid 5 (R12080, EC 2.4.1.288). Catalysed by galactofuranosylgalactofuranosylrhamnosyl-N-acetylglucosaminyl-diphospho-decaprenol beta-1,5/1,6-galactofuranosyltransferase: A8L33_07485.

Modules complete in this genome:
- Galactofuranan biosynthesis, decaprenyl phosphate + UDP-GlcNAc (+ dTDP-Rha/UDP-Galf) => GL-5 (M00888)
